L-lysine degradation via saccharopine pathway in Achromobacter dolens

Class: Amino-acid degradation. Proteins placed by automatic annotation (unreviewed entries).

Sub-pathway: glutaryl-CoA from L-lysine
Step 6 of 6: dihydrolipoyllysine-residue succinyltransferase (EC 2.3.1.61). Genes: sucB_2 (LMG26841_03249, A0A6S7D3E0)
  N(6)-[(R)-dihydrolipoyl]-L-lysyl-[protein] + succinyl-CoA = N(6)-[(R)-S(8)-succinyldihydrolipoyl]-L-lysyl-[protein] + CoA [RHEA:15213]
